Terpenoid biosynthesis in Pseudogymnoascus destructans 20631-21

Class: Secondary metabolite biosynthesis. Proteins placed by automatic annotation (unreviewed entries).

Member: 4-hydroxybenzoate polyprenyltransferase (EC 2.5.1.39). Genes: GMDG_02666 (L8G4Q3)
  an all-trans-polyprenyl diphosphate + 4-hydroxybenzoate = a 4-hydroxy-3-(all-trans-polyprenyl)benzoate + diphosphate [RHEA:44504]
